A KEGG organism pathway
Organism: Clostridium cellulosi (Prokaryotes > Bacteria > Clostridia > unclassified Oscillospiraceae)
Derived from the reference map by orthology, which does not show that the pathway is active here.

Reactions:
L-Tyrosine <=> 3-(4-Hydroxyphenyl)pyruvate. L-Tyrosine + 2-Oxoglutarate <=> 3-(4-Hydroxyphenyl)pyruvate + L-Glutamate (R00734, EC 2.6.1.9). Catalysed by histidinol-phosphate aminotransferase: CCDG5_1034.
Prephenate => 3-(4-Hydroxyphenyl)pyruvate. Prephenate + NAD+ <=> 3-(4-Hydroxyphenyl)pyruvate + CO2 + NADH + H+ (R01728, EC 1.3.1.12). Catalysed by prephenate dehydrogenase: CCDG5_1832.

Name of this pathway: Novobiocin biosynthesis - Clostridium cellulosi
KEGG pathway ccel00401
Class: Metabolism > Biosynthesis of other secondary metabolites
